Pathway: Inositol phosphate metabolism - Paenibacillus dendritiformis
KEGG pathway pdy00562
Organism: Paenibacillus dendritiformis (Prokaryotes > Bacteria > Bacilli > Paenibacillus)
Projected from a reference pathway through KEGG orthologs, so not all of it need apply to this organism.
Only part of this genome's gene assignments is listed here.
Class: Metabolism > Carbohydrate metabolism

Reactions
1D-myo-Inositol 3-phosphate => myo-Inositol. 1D-myo-Inositol 3-phosphate + H2O <=> myo-Inositol + Orthophosphate (R01187, EC 3.1.3.25). Catalysed by myo-inositol-1(or 4)-monophosphatase: QJQ58_10535, QJQ58_19595.
Inositol 1-phosphate => myo-Inositol. Inositol 1-phosphate + H2O <=> myo-Inositol + Orthophosphate (R01185, EC 3.1.3.25). Catalysed by myo-inositol-1(or 4)-monophosphatase: QJQ58_10535, QJQ58_19595.
myo-Inositol <=> 2,4,6/3,5-Pentahydroxycyclohexanone. myo-Inositol + NAD+ <=> 2,4,6/3,5-Pentahydroxycyclohexanone + NADH + H+ (R01183, EC 1.1.1.18). Catalysed by myo-inositol 2-dehydrogenase / D-chiro-inositol 1-dehydrogenase: QJQ58_18620, iolG (QJQ58_18645).
2,4,6/3,5-Pentahydroxycyclohexanone <=> 3D-3,5/4-Trihydroxycyclohexane-1,2-dione. 2,4,6/3,5-Pentahydroxycyclohexanone <=> 3D-3,5/4-Trihydroxycyclohexane-1,2-dione + H2O (R02782, EC 4.2.1.44). Catalysed by inosose dehydratase: iolE (QJQ58_18625).
3D-3,5/4-Trihydroxycyclohexane-1,2-dione => 5-Deoxy-D-glucuronate. 3D-3,5/4-Trihydroxycyclohexane-1,2-dione + H2O <=> 5-Deoxy-D-glucuronate (R08603, EC 3.7.1.22). Catalysed by 3D-(3,5/4)-trihydroxycyclohexane-1,2-dione acylhydrolase (decyclizing): iolD (QJQ58_18630).
5-Deoxy-D-glucuronate <=> 2-Deoxy-5-keto-D-gluconic acid (R08503, EC 5.3.1.30). Catalysed by 5-deoxy-glucuronate isomerase: iolB (QJQ58_18650).
2-Deoxy-5-keto-D-gluconic acid => 2-Deoxy-5-keto-D-gluconic acid 6-phosphate. 2-Deoxy-5-keto-D-gluconic acid + ATP <=> 2-Deoxy-5-keto-D-gluconic acid 6-phosphate + ADP (R05661, EC 2.7.1.92). Catalysed by 5-dehydro-2-deoxygluconokinase: iolC (QJQ58_18640), iolC (QJQ58_27435).
2-Deoxy-5-keto-D-gluconic acid 6-phosphate => Glycerone phosphate + 3-Oxopropanoate. 2-Deoxy-5-keto-D-gluconic acid 6-phosphate <=> 3-Oxopropanoate + Glycerone phosphate (R05378, EC 4.1.2.29). Catalysed by 6-phospho-5-dehydro-2-deoxy-D-gluconate aldolase: fba (QJQ58_27430).
3-Oxopropanoate => Acetyl-CoA. 3-Oxopropanoate + CoA + NAD+ <=> Acetyl-CoA + CO2 + NADH + H+ (R00705, EC 1.2.1.18, 1.2.1.27). Catalysed by malonate-semialdehyde dehydrogenase (acetylating) / methylmalonate-semialdehyde dehydrogenase: QJQ58_18635, iolA (QJQ58_27440).
3-Oxopropanoate => Acetyl-CoA. 3-Oxopropanoate + CoA + NADP+ <=> Acetyl-CoA + CO2 + NADPH + H+ (R00706, EC 1.2.1.18). Catalysed by malonate-semialdehyde dehydrogenase (acetylating) / methylmalonate-semialdehyde dehydrogenase: QJQ58_18635, iolA.
Glycerone phosphate => D-Glyceraldehyde 3-phosphate. D-Glyceraldehyde 3-phosphate <=> Glycerone phosphate (R01015, EC 5.3.1.1). Catalysed by triosephosphate isomerase (TIM): tpiA (QJQ58_21510).
myo-Inositol 4-phosphate => myo-Inositol. myo-Inositol 4-phosphate + H2O <=> myo-Inositol + Orthophosphate (R01186, EC 3.1.3.25). Catalysed by myo-inositol-1(or 4)-monophosphatase: QJQ58_10535, QJQ58_19595.
1D-chiro-Inositol <=> 1-Keto-D-chiro-inositol. 1D-chiro-Inositol + NAD+ <=> 1-Keto-D-chiro-inositol + NADH + H+ (R09951, EC 1.1.1.369). Catalysed by myo-inositol 2-dehydrogenase / D-chiro-inositol 1-dehydrogenase: QJQ58_18620, iolG.
